Organism: Phreatobacter oligotrophus. Proteins placed by automatic annotation (unreviewed entries).

Sub-pathway: L-histidine from 5-phospho-alpha-D-ribose 1-diphosphate
Step 1 of 9: ATP phosphoribosyltransferase (EC 2.4.2.17). Genes: C8P69_102596 (A0A2T4ZH20)
  1-(5-phospho-beta-D-ribosyl)-ATP + diphosphate = 5-phospho-alpha-D-ribose 1-diphosphate + ATP [RHEA:18473]
Step 2 of 9: phosphoribosyl-ATP diphosphatase (EC 3.6.1.31). Genes: hisE (C8P69_10324, A0A2T4ZDX6)
  1-(5-phospho-beta-D-ribosyl)-ATP + H2O = 1-(5-phospho-beta-D-ribosyl)-5'-AMP + diphosphate + H(+) [RHEA:22828]
Step 3 of 9: phosphoribosyl-AMP cyclohydrolase (EC 3.5.4.19); phosphoribosyl-ATP diphosphatase (EC 3.6.1.31). Genes: hisI (C8P69_108184, A0A2T4YZL2)
  1-(5-phospho-beta-D-ribosyl)-5'-AMP + H2O = 1-(5-phospho-beta-D-ribosyl)-5-[(5-phospho-beta-D-ribosylamino)methylideneamino]imidazole-4-carboxamide [RHEA:20049]
  1-(5-phospho-beta-D-ribosyl)-ATP + H2O = 1-(5-phospho-beta-D-ribosyl)-5'-AMP + diphosphate + H(+) [RHEA:22828]
Step 4 of 9: 1-(5-phosphoribosyl)-5-[(5-phosphoribosylamino)methylideneamino]imidazole-4-carboxamide isomerase (EC 5.3.1.16). Genes: hisA (C8P69_11143, A0A2T4YXR1)
  1-(5-phospho-beta-D-ribosyl)-5-[(5-phospho-beta-D-ribosylamino)methylideneamino]imidazole-4-carboxamide = 5-[(5-phospho-1-deoxy-D-ribulos-1-ylimino)methylamino]-1-(5-phospho-beta-D-ribosyl)imidazole-4-carboxamide [RHEA:15469]
Step 5 of 9: imidazole glycerol-phosphate synthase (EC 4.3.2.10). Genes: hisF (C8P69_11145, A0A2T4YXQ5)
  5-[(5-phospho-1-deoxy-D-ribulos-1-ylimino)methylamino]-1-(5-phospho-beta-D-ribosyl)imidazole-4-carboxamide + L-glutamine = D-erythro-1-(imidazol-4-yl)glycerol 3-phosphate + 5-amino-1-(5-phospho-beta-D-ribosyl)imidazole-4-carboxamide + L-glutamate + H(+) [RHEA:24793]
Step 5 of 9: imidazole glycerol-phosphate synthase (EC 4.3.2.10); glutaminase (EC 3.5.1.2). Genes: hisH (C8P69_11142, A0A2T4YXQ4)
  5-[(5-phospho-1-deoxy-D-ribulos-1-ylimino)methylamino]-1-(5-phospho-beta-D-ribosyl)imidazole-4-carboxamide + L-glutamine = D-erythro-1-(imidazol-4-yl)glycerol 3-phosphate + 5-amino-1-(5-phospho-beta-D-ribosyl)imidazole-4-carboxamide + L-glutamate + H(+) [RHEA:24793]
  L-glutamine + H2O = L-glutamate + NH4(+) [RHEA:15889]
Step 6 of 9: imidazoleglycerol-phosphate dehydratase (EC 4.2.1.19). Genes: hisB (C8P69_11140, A0A2T4YXM7)
  D-erythro-1-(imidazol-4-yl)glycerol 3-phosphate = 3-(imidazol-4-yl)-2-oxopropyl phosphate + H2O [RHEA:11040]
Step 7 of 9: histidinol-phosphate transaminase (EC 2.6.1.9). Genes: hisC (C8P69_11046, A0A2T4YXY7)
  L-histidinol phosphate + 2-oxoglutarate = 3-(imidazol-4-yl)-2-oxopropyl phosphate + L-glutamate [RHEA:23744]
Step 9 of 9: histidinol dehydrogenase (EC 1.1.1.23). Genes: hisD (C8P69_107184, A0A2T4Z0B8)
  L-histidinol + 2 NAD(+) + H2O = L-histidine + 2 NADH + 3 H(+) [RHEA:20641]

Pathway: L-histidine biosynthesis (amino-acid biosynthesis) in Phreatobacter oligotrophus.
